Organism: Dongia mobilis. Proteins placed by automatic annotation (unreviewed entries).

Sub-pathway: L-alanine and anthranilate from L-kynurenine
Step 1 of 1: kynureninase (EC 3.7.1.3). Genes: kynU (A8950_0975, A0A4R6WS31)
  3-hydroxy-L-kynurenine + H2O = 3-hydroxyanthranilate + L-alanine + H(+) [RHEA:25143]
  L-kynurenine + H2O = anthranilate + L-alanine + H(+) [RHEA:16813]

Pathway: L-kynurenine degradation (amino-acid degradation) in Dongia mobilis.
